# Glycerophospholipid metabolism - Nitratireductor rhodophyticola
KEGG pathway nrh00564
Organism: Nitratireductor rhodophyticola (Prokaryotes > Bacteria > Alphaproteobacteria > Nitratireductor)
Derived from the reference map by orthology, which does not show that the pathway is active here.
Class: Metabolism > Lipid metabolism

## Phosphatidylcholine (PC) biosynthesis, PE => PC (module M00091, complete in this genome)
(1) Phosphatidylethanolamine => Phosphatidyl-N-methylethanolamine. S-Adenosyl-L-methionine + Phosphatidylethanolamine <=> S-Adenosyl-L-homocysteine + Phosphatidyl-N-methylethanolamine (R02056, EC 2.1.1.17). Catalysed by phosphatidylethanolamine/phosphatidyl-N-methylethanolamine N-methyltransferase: T8J41_05790, T8J41_20450.
(2) Phosphatidyl-N-methylethanolamine => Phosphatidyl-N-dimethylethanolamine. S-Adenosyl-L-methionine + Phosphatidyl-N-methylethanolamine <=> S-Adenosyl-L-homocysteine + Phosphatidyl-N-dimethylethanolamine (R03424, EC 2.1.1.71). Catalysed by phosphatidylethanolamine/phosphatidyl-N-methylethanolamine N-methyltransferase: T8J41_05790, T8J41_20450.
(3) Phosphatidyl-N-dimethylethanolamine => Phosphatidylcholine. S-Adenosyl-L-methionine + Phosphatidyl-N-dimethylethanolamine <=> S-Adenosyl-L-homocysteine + Phosphatidylcholine (R01320, EC 2.1.1.71). Catalysed by phosphatidylethanolamine/phosphatidyl-N-methylethanolamine N-methyltransferase: T8J41_05790, T8J41_20450.

## Phosphatidylethanolamine (PE) biosynthesis, PA => PS => PE (module M00093, complete in this genome)
(1) Phosphatidate => CDP-diacylglycerol. CTP + Phosphatidate <=> Diphosphate + CDP-diacylglycerol (R01799, EC 2.7.7.41). Catalysed by phosphatidate cytidylyltransferase: T8J41_16280, T8J41_21150.
(2) CDP-diacylglycerol => Phosphatidylserine. CDP-diacylglycerol + L-Serine <=> CMP + Phosphatidylserine (R01800, EC 2.7.8.8). Catalysed by CDP-diacylglycerol---serine O-phosphatidyltransferase: pssA (T8J41_18200).
(3) Phosphatidylserine => Phosphatidylethanolamine. Phosphatidylserine <=> Phosphatidylethanolamine + CO2 (R02055, EC 4.1.1.65). Catalysed by phosphatidylserine decarboxylase: T8J41_18205.

## Further reactions
- 1,2-Diacyl-sn-glycerol => Diacylglycerylhomoserine. 1,2-Diacyl-sn-glycerol + S-Adenosyl-L-methionine <=> Diacylglycerylhomoserine + 5'-Methylthioadenosine (R09072). Catalysed by S-adenosylmethionine-diacylglycerol 3-amino-3-carboxypropyl transferase: T8J41_12660.
- Diacylglycerylhomoserine => Diacylglyceryl-N,N,N-trimethylhomoserine. Diacylglycerylhomoserine + 3 S-Adenosyl-L-methionine <=> Diacylglyceryl-N,N,N-trimethylhomoserine + 3 S-Adenosyl-L-homocysteine (R09073). Catalysed by S-adenosylmethionine-diacylgycerolhomoserine-N-methlytransferase: T8J41_12655.
- sn-Glycerol 3-phosphate <=> Glycerone phosphate. sn-Glycerol 3-phosphate + NAD+ <=> Glycerone phosphate + NADH + H+ (R00842, EC 1.1.1.94). Catalysed by glycerol-3-phosphate dehydrogenase (NAD(P)+): T8J41_08430.
- 1-Acyl-sn-glycerol 3-phosphate => Phosphatidate. Phosphatidate + CoA <=> 1-Acyl-sn-glycerol 3-phosphate + Acyl-CoA (R02241, EC 2.3.1.51). Catalysed by 1-acyl-sn-glycerol-3-phosphate acyltransferase: T8J41_08995.
- sn-Glycerol 3-phosphate <=> Glycerone phosphate. sn-Glycerol 3-phosphate + NADP+ <=> Glycerone phosphate + NADPH + H+ (R00844, EC 1.1.1.94). Catalysed by glycerol-3-phosphate dehydrogenase (NAD(P)+): T8J41_08430.
- sn-Glycerol 3-phosphate <=> Glycerone phosphate. sn-Glycerol 3-phosphate + FAD <=> Glycerone phosphate + FADH2 (R00848, EC 1.1.5.3). Catalysed by glycerol-3-phosphate dehydrogenase: glpD (T8J41_15650).
- sn-Glycerol 3-phosphate => 1-Acyl-sn-glycerol 3-phosphate. Acyl phosphate + sn-Glycerol 3-phosphate <=> 1-Acyl-sn-glycerol 3-phosphate + Orthophosphate (R12241, EC 2.3.1.275). Catalysed by acyl phosphate:glycerol-3-phosphate acyltransferase: plsY (T8J41_16445).
- CDP-diacylglycerol => Phosphatidylglycerophosphate. CDP-diacylglycerol + sn-Glycerol 3-phosphate <=> CMP + Phosphatidylglycerophosphate (R01801, EC 2.7.8.5). Catalysed by CDP-diacylglycerol---glycerol-3-phosphate 3-phosphatidyltransferase: pgsA (T8J41_17990).
- CDP-diacylglycerol + Phosphatidylglycerol => Cardiolipin. Phosphatidylglycerol + CDP-diacylglycerol <=> Cardiolipin + CMP (R02030, EC 2.7.8.41). Catalysed by cardiolipin synthase (CMP-forming): T8J41_17935, pgsA (T8J41_19815).
- Phosphatidylglycerol => Cardiolipin. Phosphatidylglycerol + Phosphatidylethanolamine <=> Cardiolipin + Ethanolamine (R11062, EC 2.7.8.-). Catalysed by cardiolipin synthase C: T8J41_00440.
- CDP-diacylglycerol => Phosphatidylcholine. CDP-diacylglycerol + Choline <=> CMP + Phosphatidylcholine (R05794, EC 2.7.8.24). Catalysed by phosphatidylcholine synthase: T8J41_15770.

## Other genes on the map
- T8J41_10460: alpha/beta hydrolase [K01048; EC 3.1.1.5]

## Modules complete in this genome
- Phosphatidylcholine (PC) biosynthesis, PE => PC (M00091)
- Phosphatidylethanolamine (PE) biosynthesis, PA => PS => PE (M00093)
